# Coenzyme metabolism > iron-sulfur cluster assembly machinery > cytosolic CIA system > assembly phase

Organism: Chlamydomonas reinhardtii
Source: MapMan bin assignment (PLAZA 5.0)

Coenzyme metabolism > iron-sulfur cluster assembly machinery > cytosolic CIA system > assembly phase > electron donor complex (1):
CHLRE_11g475350v5

Coenzyme metabolism > iron-sulfur cluster assembly machinery > cytosolic CIA system > assembly phase > scaffold protein (NBP35) (1):
CHLRE_12g494400v5

Identifier: 7.11.3.1
Parent bin: Coenzyme metabolism > iron-sulfur cluster assembly machinery > cytosolic CIA system
Child terms with annotated genes: Coenzyme metabolism > iron-sulfur cluster assembly machinery > cytosolic CIA system > assembly phase > electron donor complex (1); Coenzyme metabolism > iron-sulfur cluster assembly machinery > cytosolic CIA system > assembly phase > scaffold protein (NBP35) (1)
